5-phospho-alpha-D-ribose 1-diphosphate biosynthesis in Actinoplanes octamycinicus

Class: Metabolic intermediate biosynthesis. Proteins placed by automatic annotation (unreviewed entries).

Sub-pathway: 5-phospho-alpha-D-ribose 1-diphosphate from D-ribose 5-phosphate (route I)
Step 1 of 1: ribose-phosphate diphosphokinase (EC 2.7.6.1). Genes: prs (BJY16_000978, A0A7W7GSJ8)
  D-ribose 5-phosphate + ATP = 5-phospho-alpha-D-ribose 1-diphosphate + AMP + H(+) [RHEA:15609]
